Pathway: Ribosome - Pseudorhodoplanes sinuspersici
KEGG pathway psin03010
Organism: Pseudorhodoplanes sinuspersici (Prokaryotes > Bacteria > Alphaproteobacteria > Pseudorhodoplanes)
The steps and any description are KEGG's general ones. This genome's genes are matched to them by orthology.
Class: Genetic Information Processing > Translation

[Genes]
* CAK95_02755: 16S ribosomal RNA [K01977]
* CAK95_02740: 23S ribosomal RNA [K01980]
* rrf (CAK95_02735): 5S ribosomal RNA [K01985]
* CAK95_10915: 30S ribosomal protein S1 [K02945]
* CAK95_22920: 30S ribosomal protein S2 [K02967]
* CAK95_21265: 30S ribosomal protein S3 [K02982]
* CAK95_26425: 30S ribosomal protein S4 [K02986]
* CAK95_21320: 30S ribosomal protein S5 [K02988]
* CAK95_25870: 30S ribosomal protein S6 [K02990]
* CAK95_21215: 30S ribosomal protein S7 [K02992]
* CAK95_21305: 30S ribosomal protein S8 [K02994]
* CAK95_22625: 30S ribosomal protein S9 [K02996]
* CAK95_21230: 30S ribosomal protein S10 [K02946]
* CAK95_21350: 30S ribosomal protein S11 [K02948]
* CAK95_21210: 30S ribosomal protein S12 [K02950]
* CAK95_21345: 30S ribosomal protein S13 [K02952]
* CAK95_21300: 30S ribosomal protein S14 [K02954]
* CAK95_09130: 30S ribosomal protein S15 [K02956]
* CAK95_07635: 30S ribosomal protein S16 [K02959]
* CAK95_21280: 30S ribosomal protein S17 [K02961]
* CAK95_25875: 30S ribosomal protein S18 [K02963]
* CAK95_21255: 30S ribosomal protein S19 [K02965]
* CAK95_09445: 30S ribosomal protein S20 [K02968]
* CAK95_04390: 30S ribosomal protein S21 [K02970]
* CAK95_21150: 50S ribosomal protein L1 [K02863]
* CAK95_21250: 50S ribosomal protein L2 [K02886]
* CAK95_21235: 50S ribosomal protein L3 [K02906]
* CAK95_21240: 50S ribosomal protein L4 [K02926]
* CAK95_21295: 50S ribosomal protein L5 [K02931]
* CAK95_21310: 50S ribosomal protein L6 [K02933]
* CAK95_25885: 50S ribosomal protein L9 [K02939]
* CAK95_21180: 50S ribosomal protein L10 [K02864]
* CAK95_21145: 50S ribosomal protein L11 [K02867]
* CAK95_21185: 50S ribosomal protein L7/L12 [K02935]
* CAK95_22620: 50S ribosomal protein L13 [K02871]
* CAK95_21285: 50S ribosomal protein L14 [K02874]
* CAK95_21330: 50S ribosomal protein L15 [K02876]
* CAK95_21270: 50S ribosomal protein L16 [K02878]
* CAK95_21360: 50S ribosomal protein L17 [K02879]
* CAK95_21315: 50S ribosomal protein L18 [K02881]
* CAK95_07650: 50S ribosomal protein L19 [K02884]
* CAK95_09010: 50S ribosomal protein L20 [K02887]
* CAK95_07240: 50S ribosomal protein L21 [K02888]
* CAK95_21260: 50S ribosomal protein L22 [K02890]
* CAK95_21245: 50S ribosomal protein L23 [K02892]
* CAK95_21290: 50S ribosomal protein L24 [K02895]
* CAK95_13475: 50S ribosomal protein L25/general stress protein Ctc [K02897]
* CAK95_07245: 50S ribosomal protein L27 [K02899]
* CAK95_10525: 50S ribosomal protein L28 [K02902]
* CAK95_21275: 50S ribosomal protein L29 [K02904]
* CAK95_21325: 50S ribosomal protein L30 [K02907]
* CAK95_04205: 50S ribosomal protein L31 [K02909]
* CAK95_10295: 50S ribosomal protein L32 [K02911]
* CAK95_22015: 50S ribosomal protein L33 [K02913]
* CAK95_12180: 50S ribosomal protein L34 [K02914]
* CAK95_09015: 50S ribosomal protein L35 [K02916]
* CAK95_16520: 50S ribosomal protein L36 [K02919]
